Pathway: Ascorbate and aldarate metabolism - Sturnus vulgaris (common starling)
KEGG pathway svg00053
Organism: Sturnus vulgaris (common starling) (Eukaryotes > Animals > Birds > Passeriformes)
Genes are placed on KEGG's reference pathway by orthology. The organism may not use every step.
Class: Metabolism > Carbohydrate metabolism

Ascorbate biosynthesis, animals, glucose-1P => ascorbate (module M00129, complete in this genome):
1. D-Glucose 1-phosphate => UDP-glucose. UTP + D-Glucose 1-phosphate <=> Diphosphate + UDP-glucose (R00289, EC 2.7.7.9). Catalysed by UTP--glucose-1-phosphate uridylyltransferase: UGP2 (106861662).
2. UDP-glucose => UDP-glucuronate. UDP-glucose + H2O + 2 NAD+ <=> UDP-glucuronate + 2 NADH + 2 H+ (R00286, EC 1.1.1.22). Catalysed by UDPglucose 6-dehydrogenase: UGDH (106850032).
3. UDP-glucuronate <=> beta-D-Glucuronoside. UDP-glucuronate + ROH <=> UDP + beta-D-Glucuronoside (R01383, EC 2.4.1.17). Catalysed by glucuronosyltransferase: 106861490, 106862846, 106863626, 106863627.
4. beta-D-Glucuronoside => D-Glucuronate. H2O + beta-D-Glucuronoside <=> D-Glucuronate + Alcohol (R01478, EC 3.2.1.31). Catalysed by beta-glucuronidase: GUSB (106853355); klotho: KL (106861404).
5. D-Glucuronate <=> L-Gulonate. L-Gulonate + NADP+ <=> D-Glucuronate + NADPH + H+ (R01481, EC 1.1.1.2). Catalysed by alcohol dehydrogenase (NADP+): AKR1A1 (106850611).
6. L-Gulonate <=> L-Gulono-1,4-lactone. L-Gulono-1,4-lactone + H2O <=> L-Gulonate (R02933, EC 3.1.1.17). Catalysed by gluconolactonase: 106863006, 106863017.
7. L-Gulono-1,4-lactone => Ascorbate. L-Gulono-1,4-lactone + Oxygen <=> L-xylo-Hexulonolactone + Hydrogen peroxide (R03184, EC 1.1.3.8). Catalysed by L-gulonolactone oxidase: 106860379. Then: Ascorbate <=> L-xylo-Hexulonolactone (R00647). Non-enzymatic. Alternatively: L-Gulono-1,4-lactone + Oxygen <=> Ascorbate + Hydrogen peroxide (R10053, EC 1.1.3.8). Catalysed by L-gulonolactone oxidase: 106860379.

Further reactions:
- myo-Inositol => D-Glucuronate. myo-Inositol + Oxygen <=> D-Glucuronate + H2O (R01184, EC 1.13.99.1). Catalysed by inositol oxygenase: MIOX (106862006).
- UDP-glucuronate => D-Glucuronate. UDP-glucuronate + H2O <=> UDP + D-Glucuronate (R08615, EC 2.4.1.17). Catalysed by glucuronosyltransferase: 106861490, 106862846, 106863626, 106863627.
- D-Glucuronolactone <=> D-Glucarate. D-Glucuronolactone + NAD+ + 2 H2O <=> D-Glucarate + NADH + H+ (R02957, EC 1.2.1.3). Catalysed by aldehyde dehydrogenase (NAD+): ALDH2 (106852355), ALDH3A2 (106853416); aldehyde dehydrogenase family 9 member A1: ALDH9A1 (106852270); aldehyde dehydrogenase family 7 member A1: ALDH7A1 (106852000).
- 2,5-Dioxopentanoate <=> 2-Oxoglutarate. 2,5-Dioxopentanoate + NADP+ + H2O <=> 2-Oxoglutarate + NADPH + H+ (R00264, EC 1.2.1.3). Catalysed by aldehyde dehydrogenase (NAD+): ALDH2, ALDH3A2.

Modules complete in this genome:
- Ascorbate biosynthesis, animals, glucose-1P => ascorbate (M00129)
